Reactions with no subsystem in Desulfotomaculum intricatum NBRC 109411
Subsystem of EMBL GEMs Desulfotomaculum intricatum NBRC 109411, a genome-scale metabolic model of Desulfotomaculum intricatum NBRC 109411. It holds 18 reactions and 14 genes.

1. Alcohol dehydrogenase (propanol) (ALCD3), EC 1.1.1.202
   Nicotinamide adenine dinucleotide + 1-Propanol <-> H+ + Nicotinamide adenine dinucleotide - reduced + Propanal  (cytosol)
   Genes: WP_066636639.1 or WP_066636640.1

2. Alcohol dehydrogenase (butanol) NADP depnedent (ALCD4y), EC 1.1.1, 1.1.1.-, 1.1.1.1
   Nicotinamide adenine dinucleotide phosphate + Butanol -> Butanal + H+ + Nicotinamide adenine dinucleotide phosphate - reduced  (cytosol)
   Genes: WP_066633076.1

3. Arsenate reductase (thioredoxin) (ASR2), EC 1.20.4.4
   Arsenate + Reduced thioredoxin -> Arsenite + H2O + Oxidized thioredoxin  (cytosol)
   Genes: WP_066636306.1

4. Cysteine transaminase irreversible (CYSTAi), EC 2.6.1.3
   L-Glutamate + Mercaptopyruvate -> 2-Oxoglutarate + L-Cysteine  (cytosol)

5. Cysteine lyase (nadph) (CYSLY3)
   L-Cysteine + H+ + Nicotinamide adenine dinucleotide phosphate - reduced -> L-Alanine + Hydrogen sulfide + Nicotinamide adenine dinucleotide phosphate  (cytosol)
   Genes: WP_066633231.1

6. Biomass reaction (Growth)
   0.000215957 10-Formyltetrahydrofolate + 0.497466 L-Alanine + 0.000215957 S-Adenosyl-L-methionine + 0.286451 L-Arginine + 0.233442 L-Asparagine + 0.233442 L-Aspartate + 52.4155 ATP + 0.00504062 Calcium + 0.00504062 Chloride + 0.000557809 Coenzyme A + 9.68419e-05 Co2+ + 0.129292 CTP + 0.000686609 Cu2+ + 0.0886878 L-Cysteine + 0.0253397 DATP + 0.0261638 DCTP + 0.0261638 DGTP + 0.0253397 DTTP + 0.000215957 Flavin adenine dinucleotide oxidized + 0.00650293 Fe2+ + 0.00756142 Fe3+ + 0.254849 L-Glutamine + 0.254849 L-Glutamate + 0.59329 Glycine + 0.208303 GTP + 47.0666 H2O + 0.0917461 L-Histidine + 0.281354 L-Isoleucine + 0.189029 Potassium + 0.436303 L-Leucine + 0.332324 L-Lysine + 0.148832 L-Methionine + 0.00840103 Magnesium + 0.000215957 5,10-Methylenetetrahydrofolate + 0.000669178 Mn2+ + 9.68419e-05 Menaquinol 8 + 0.00177318 Nicotinamide adenine dinucleotide + 0.000432883 Nicotinamide adenine dinucleotide phosphate + 0.179414 L-Phenylalanine + 0.214074 L-Proline + 0.000215957 Pyridoxal 5'-phosphate + 0.000215957 Riboflavin + 0.208977 L-Serine + 0.004201 Sulfate + 0.000215957 5,6,7,8-Tetrahydrofolate + 0.000215957 Thiamine diphosphate + 0.245675 L-Threonine + 0.0550478 L-Tryptophan + 0.133541 L-Tyrosine + 0.0968419 Undecaprenyl-diphospho-N-acetylmuramoyl-(N-acetylglucosamine)-L-ala-D-glu-meso-2,6-diaminopimeloyl-D-ala-D-ala + 0.139553 UTP + 0.409798 L-Valine + 0.000330231 Zinc -> 52.2462 ADP + 52.2462 H+ + 52.242 Phosphate + 0.749462 Diphosphate  (cytosol)

7. SCYSSL (SCYSSL_1)
   2 Reduced glutathione + S-Sulfo-L-cysteine <-> L-Cysteine + Oxidized glutathione + H+ + Sulfite  (cytosol)

8. 3 hydroxyacyl CoA dehydratase  3 hydroxydodecanoyl CoA (ECOAH5_2)
   (S)-3-Hydroxydodecanoyl-CoA <-> H2O + Trans Dodec 2 enoyl CoA  (cytosol)

9. 3 hydroxyacyl CoA dehydrogenase  acetoacetyl CoA (HACD1_2)
   Acetoacetyl-CoA + H+ + Nicotinamide adenine dinucleotide - reduced <-> Nicotinamide adenine dinucleotide + S 3 Hydroxybutyryl CoA  (cytosol)
   Genes: WP_082788964.1

10. 3 hydroxyacyl CoA dehydratase  3 hydroxybutanoyl CoA (ECOAH1_2)
   S 3 Hydroxybutyryl CoA <-> Crotonoyl-CoA + H2O  (cytosol)

11. IMP cyclohydrolase (ICH), EC 3.5.4.10
   5-Formamido-1-(5-phospho-D-ribosyl)imidazole-4-carboxamide -> H2O + IMP  (cytosol)
   Genes: WP_066637167.1

12. Acetohydroxy acid isomeroreductase (KARA1i), EC 1.1.1.86
   (S)-2-Acetolactate + H+ + Nicotinamide adenine dinucleotide phosphate - reduced -> (R)-2,3-Dihydroxy-3-methylbutanoate + Nicotinamide adenine dinucleotide phosphate  (cytosol)
   Genes: WP_066637972.1

13. Nicotinate phosphoribosyltransferase (NCTPPRT)
   Nicotinate D-ribonucleotide + Diphosphate <-> H+ + Nicotinate + 5-Phospho-alpha-D-ribose 1-diphosphate  (cytosol)
   Genes: WP_066639295.1

14. Phosphoglycerate kinase (PGK_1)
   3-Phospho-D-glyceroyl phosphate + ADP <-> 3-Phospho-D-glycerate + ATP  (cytosol)
   Genes: WP_066633381.1

15. Phosphoglycerate mutase (PGM_1), EC 5.4.2.12
   3-Phospho-D-glycerate <-> D-Glycerate 2-phosphate  (cytosol)
   Genes: WP_066633378.1

16. Oxygen Independent coproporphyrinogen-III oxidase (CPPPGOAN2_1)
   2 S-Adenosyl-L-methionine + Coproporphyrinogen III + 2 Nicotinamide adenine dinucleotide phosphate - reduced + 2 Ferredoxin (oxidized form 4:2) -> 2 CO2 + 2 5'-Deoxyadenosine + 2 H+ + 2 L-Methionine + 2 Nicotinamide adenine dinucleotide phosphate + Protoporphyrinogen IX + 2 Ferredoxin (reduced form 4:2)  (cytosol)
   Genes: WP_066636471.1

17. Ferredoxin : nadp reductase (FRNDPR2r_1)
   H+ + Nicotinamide adenine dinucleotide - reduced + 2 Nicotinamide adenine dinucleotide phosphate + Ferredoxin (reduced form 4:2) -> Nicotinamide adenine dinucleotide + 2 Nicotinamide adenine dinucleotide phosphate - reduced + Ferredoxin (oxidized form 4:2)  (cytosol)
   Genes: WP_066637568.1

18. Pyruvate synthase (POR_2)
   Coenzyme A + Pyruvate + Ferredoxin (oxidized form 4:2) <-> Acetyl-CoA + CO2 + H+ + Ferredoxin (reduced form 4:2)  (cytosol)
   Genes: WP_066634218.1